# Protein modification > phosphorylation > CMGC protein kinase superfamily > CDK protein kinase families > protein kinase (CDKC)

Organism: Daucus carota
Source: MapMan bin assignment (PLAZA 5.0)

Genes assigned to this bin (2):
- DCAR_014217
- DCAR_014220

Identifier: 18.4.3.1.3
Parent bin: Protein modification > phosphorylation > CMGC protein kinase superfamily > CDK protein kinase families
